Protein modification > phosphorylation > protein kinase (CDC7)
Panicum hallii, MapMan bin assignment (PLAZA 5.0)

Identifier: 18.4.10
Parent bin: Protein modification > phosphorylation

Genes assigned to this bin (1):
- Pahal.9G382400
